Arginine biosynthesis - Thermococcus paralvinellae
KEGG pathway ths00220
Organism: Thermococcus paralvinellae (Prokaryotes > Archaea > Methanobacteriota > Thermococcus)
Genes are placed on KEGG's reference pathway by orthology. The organism may not use every step.
Class: Metabolism > Amino acid metabolism

[Arginine biosynthesis, ornithine => arginine (module M00844, complete in this genome)]
1. Carbamoyl phosphate + L-Ornithine => L-Citrulline. Carbamoyl phosphate + L-Ornithine <=> Orthophosphate + L-Citrulline (R01398, EC 2.1.3.3). Catalysed by ornithine carbamoyltransferase: TES1_0151.
2. L-Citrulline + L-Aspartate => N-(L-Arginino)succinate. ATP + L-Citrulline + L-Aspartate <=> AMP + Diphosphate + N-(L-Arginino)succinate (R01954, EC 6.3.4.5). Catalysed by argininosuccinate synthase: TES1_0498.
3. N-(L-Arginino)succinate => L-Arginine + Fumarate. N-(L-Arginino)succinate <=> Fumarate + L-Arginine (R01086, EC 4.3.2.1). Catalysed by argininosuccinate lyase: TES1_0499.

[Ornithine biosynthesis, mediated by LysW, glutamate => ornithine (module M00763, partly present)]
1. L-Glutamate => LysW-L-glutamate. L-Glutamate + alpha-Aminoadipate carrier protein LysW + ATP <=> LysW-L-glutamate + ADP + Orthophosphate (R10929, EC 6.3.2.60). Catalysed by alpha-aminoadipate-LysW ligase/glutamate-LysW ligase: TES1_0507.
2. LysW-L-glutamate => LysW-L-glutamyl 5-phosphate. LysW-L-glutamate + ATP <=> LysW-L-glutamyl 5-phosphate + ADP (R10930, EC 2.7.2.19). Catalysed by [amino group carrier protein]-L-2-aminoadipate/L-glutamate 6-kinase: TES1_0509.
3. LysW-L-glutamyl 5-phosphate => LysW-L-glutamate 5-semialdehyde. LysW-L-glutamyl 5-phosphate + NADPH + H+ <=> LysW-L-glutamate 5-semialdehyde + NADP+ + Orthophosphate (R10931, EC 1.2.1.106). Catalysed by [amino group carrier protein]-6-phospho-L-2-aminoadipate/5-phospho-L-glutamate reductase: TES1_0508.
4. LysW-L-glutamate 5-semialdehyde => LysW-L-ornithine. LysW-L-glutamate 5-semialdehyde + L-Glutamate <=> LysW-L-ornithine + 2-Oxoglutarate (R10932, EC 2.6.1.-). Catalysed by [amino-group carrier protein]-gamma-(L-lysyl/L-ornithyl)-L-glutamate aminotransferase: TES1_0510.
5. LysW-L-ornithine => L-Ornithine. LysW-L-ornithine + H2O <=> L-Ornithine + alpha-Aminoadipate carrier protein LysW (R10933, EC 3.5.1.132). Catalysed by [amino group carrier protein]-lysine/ornithine hydrolase: TES1_0511.

[Ornithine-ammonia cycle (module M00978, partly present)]
1. Ammonia => L-Glutamine. ATP + L-Glutamate + Ammonia <=> ADP + Orthophosphate + L-Glutamine (R00253, EC 6.3.1.2). Catalysed by glutamine synthetase: TES1_1682.
2. L-Glutamine => Carbamoyl phosphate. 2 ATP + L-Glutamine + HCO3- + H2O <=> 2 ADP + Orthophosphate + L-Glutamate + Carbamoyl phosphate (R00575, EC 6.3.5.5). Catalysed by carbamoyl-phosphate synthase large subunit: TES1_0501; carbamoyl-phosphate synthase small subunit: TES1_0500.
3. Carbamoyl phosphate => L-Citrulline. Reaction R01398 (TES1_0151), as in step 1 of module M00844.
4. L-Citrulline => N-(L-Arginino)succinate. Reaction R01954 (TES1_0498), as in step 2 of module M00844.
5. N-(L-Arginino)succinate => L-Arginine. Reaction R01086 (TES1_0499), as in step 3 of module M00844.
6. L-Arginine => CO2 + Ammonia. Reaction R13308. No gene is listed for this step.

[Further reactions]
  N-Acetyl-L-citrulline => L-Citrulline. N-Acetyl-L-citrulline + H2O <=> Acetate + L-Citrulline (R09107, EC 3.5.1.16). Catalysed by acetylornithine deacetylase: TES1_0634.
  N-Acetylornithine => L-Ornithine. N-Acetylornithine + H2O <=> Acetate + L-Ornithine (R00669, EC 3.5.1.16). Catalysed by acetylornithine deacetylase: TES1_0634.
  L-Glutamate <=> Ammonia. L-Glutamate + NAD+ + H2O <=> 2-Oxoglutarate + Ammonia + NADH + H+ (R00243, EC 1.4.1.3). Catalysed by glutamate dehydrogenase (NAD(P)+): TES1_0048.
  Ammonia <=> Carbamoyl phosphate. ATP + Ammonia + HCO3- <=> ADP + Carbamoyl phosphate + H2O (R00150, EC 2.7.2.2). Catalysed by carbamate kinase: TES1_1783.
  L-Glutamate <=> Ammonia. L-Glutamate + NADP+ + H2O <=> 2-Oxoglutarate + Ammonia + NADPH + H+ (R00248, EC 1.4.1.3). Catalysed by glutamate dehydrogenase (NAD(P)+): TES1_0048.
  L-Glutamine => Ammonia. L-Glutamine + H2O <=> L-Glutamate + Ammonia (R00256, EC 6.3.5.5). Catalysed by carbamoyl-phosphate synthase large subunit: TES1_0501; carbamoyl-phosphate synthase small subunit: TES1_0500.
  2-Oxoglutarate => L-Glutamate. L-Alanine + 2-Oxoglutarate <=> Pyruvate + L-Glutamate (R00258, EC 2.6.1.2). Catalysed by alanine-synthesizing transaminase: TES1_0354.
  2-Oxoglutarate => L-Glutamate. L-Aspartate + 2-Oxoglutarate <=> Oxaloacetate + L-Glutamate (R00355, EC 2.6.1.1). Catalysed by aspartate aminotransferase: TES1_0491, TES1_1311.

[Other genes on the map]
  TES1_0506: Lysine biosynthesis protein LysW [K05826]

[Modules complete in this genome]
  Arginine biosynthesis, ornithine => arginine (M00844)
